Organism: Diacronema lutheri. Proteins placed by automatic annotation (unreviewed entries).

Member: very-long-chain (3R)-3-hydroxyacyl-CoA dehydratase (EC 4.2.1.134). Genes: KFE25_007737 (A0A8J5Y0T3)
  a very-long-chain (3R)-3-hydroxyacyl-CoA = a very-long-chain (2E)-enoyl-CoA + H2O [RHEA:45812]
Other members. Genes: Q49LY0, KFE25_011888 (A0A8J5XGC3)

Pathway: fatty acid biosynthesis (lipid metabolism) in Diacronema lutheri.
